One subsystem of Haecon_GEMv0.2 (haecon-GEM), a genome-scale metabolic model of Haemonchus contortus: 22 reactions and 9 genes.

- 3-oxo-10(R)-hydroxy-octadeca-(6E,8E,12Z)-trienoate + CoA -> 8(R)-hydroxy-hexadeca-(4E,6E,10Z)-trienoate + acetyl-CoA in the mitochondria. MAR01174 (EC 2.3.1.16, 1.1.1.211), encoded by V3C99_000507 and V3C99_002456 and V3C99_005832. PMID 11356170.
- 8(R)-hydroxy-hexadeca-(4E,6E,10Z)-trienoate + O2 -> 8(R)-hydroxy-hexadeca-(2E,4E,6E,10Z)-tetraenoate + H2O2 in the mitochondria. MAR01175 (EC 1.3.3.6), encoded by V3C99_007326 or V3C99_009513. PMID 11356170.
- 8(R)-hydroxy-hexadeca-(2E,4E,6E,10Z)-tetraenoate + H+ + NADPH -> 8(R)-hydroxy-hexadeca-(2E,6E,10Z)-trienoate + NADP+ in the mitochondria. MAR01176 (EC 1.3.1.34), encoded by V3C99_011015. PMID 11356170.
- 8(R)-hydroxy-hexadeca-(2E,6E,10Z)-trienoate + H2O -> 3(S),8(R)-dihydroxy-(6E,10Z)-hexadecadienoate in the mitochondria. MAR01177 (EC 4.2.1.17), encoded by V3C99_005832. PMID 11356170.
- 3(S),8(R)-dihydroxy-(6E,10Z)-hexadecadienoate + NAD+ -> 3-oxo-8(R)-hydroxy-hexadeca-(6E,10Z)-dienoate + H+ + NADH in the mitochondria. MAR01178 (EC 1.1.1.35, 1.1.1.211), encoded by (V3C99_014647 or V3C99_018939) and V3C99_005832 and V3C99_009075. PMID 11356170.
- 3-oxo-8(R)-hydroxy-hexadeca-(6E,10Z)-dienoate + CoA -> 6(R)-hydroxy-tetradeca-(4E,8Z)-dienoate + acetyl-CoA in the mitochondria. MAR01179 (EC 2.3.1.16, 1.1.1.211), encoded by V3C99_000507 and V3C99_002456 and V3C99_005832. PMID 11356170.
- 6(R)-hydroxy-tetradeca-(4E,8Z)-dienoate + O2 -> 6(R)-hydroxy-tetradeca-(2E,4E,8Z)-trienoate + H2O2 in the mitochondria. MAR01180 (EC 1.3.3.6), encoded by V3C99_007326 or V3C99_009513. PMID 11356170.
- 6(R)-hydroxy-tetradeca-(2E,4E,8Z)-trienoate + H+ + NADPH <-> 6(R)-hydroxy-tetradeca-(2E,8Z)-dienoate + NADP+ in the mitochondria. MAR01181 (EC 1.3.1.34), encoded by V3C99_011015. PMID 11356170.
- 6(R)-hydroxy-tetradeca-(2E,8Z)-dienoate + H2O -> 3(S),6(R)-dihydroxy-tetradec-(8Z)-enoate in the mitochondria. MAR01182 (EC 4.2.1.17), encoded by V3C99_005832. PMID 11356170.
- 3(S),6(R)-dihydroxy-tetradec-(8Z)-enoate + NAD+ -> 3-oxo-6(R)-hydroxy-tetradec-8-cis-enoate + H+ + NADH in the mitochondria. MAR01183 (EC 1.1.1.35, 1.1.1.211), encoded by (V3C99_014647 or V3C99_018939) and V3C99_005832 and V3C99_009075. PMID 11356170.
- 3-oxo-6(R)-hydroxy-tetradec-8-cis-enoate + CoA -> 4(R)-hydroxy-dodec-(6Z)-enoate + acetyl-CoA in the mitochondria. MAR01184 (EC 2.3.1.16, 1.1.1.211), encoded by V3C99_000507 and V3C99_002456 and V3C99_005832. PMID 11356170.
- 3-oxo-8(S)-hydroxy-hexadeca-(6E,10Z)-dienoate + CoA <-> 6(S)-hydroxy-tetradeca-(4E,8Z)-dienoate + acetyl-CoA in the mitochondria. MAR01221 (EC 2.3.1.16, 1.1.1.211), encoded by V3C99_000507 and V3C99_002456 and V3C99_005832. PMID 11356170.
- 6(S)-hydroxy-tetradeca-(4E,8Z)-dienoate + O2 -> 6(S)-hydroxy-tetradeca-(2E,4E,8Z)-trienoate + H2O2 in the mitochondria. MAR01223 (EC 1.3.3.6), encoded by V3C99_007326 or V3C99_009513. PMID 11356170.
- 6(S)-hydroxy-tetradeca-(2E,4E,8Z)-trienoate + H+ + NADPH <-> 6(S)-hydroxy-tetradeca-(2E,8Z)-dienoate + NADP+ in the mitochondria. MAR01222 (EC 1.3.1.34), encoded by V3C99_011015. PMID 11356170.
- 6(S)-hydroxy-tetradeca-(2E,8Z)-dienoate + H2O -> 3(S),6(S)-dihydroxy-tetradec-(8Z)-enoate in the mitochondria. MAR01224 (EC 4.2.1.17), encoded by V3C99_005832. PMID 11356170.
- 3(S),6(S)-dihydroxy-tetradec-(8Z)-enoate + NAD+ -> 3-oxo-6(S)-hydroxy-tetradec-(8Z)-enoate + H+ + NADH in the mitochondria. MAR01225 (EC 1.1.1.35, 1.1.1.211), encoded by (V3C99_014647 or V3C99_018939) and V3C99_005832 and V3C99_009075. PMID 11356170.
- 3-oxo-6(S)-hydroxy-tetradec-(8Z)-enoate + CoA -> 4(S)-hydroxy-dodec-(6Z)-enoate + acetyl-CoA in the mitochondria. MAR01226 (EC 2.3.1.16, 1.1.1.211), encoded by V3C99_000507 and V3C99_002456 and V3C99_005832. PMID 11356170.
- 3-oxo-10(S)-hydroxy-octadeca-(6E,8E,12Z)-trienoate + CoA -> 8(S)-hydroxy-hexadeca-(4E,6E,10Z)-trienoate + acetyl-CoA in the mitochondria. MAR01216 (EC 2.3.1.16, 1.1.1.211), encoded by V3C99_000507 and V3C99_002456 and V3C99_005832. PMID 11356170.
- 8(S)-hydroxy-hexadeca-(4E,6E,10Z)-trienoate + O2 -> 8(S)-hydroxy-hexadeca-(2E,4E,6E,10Z)-tetraenoate + H2O2 in the mitochondria. MAR01217 (EC 1.3.3.6), encoded by V3C99_007326 or V3C99_009513. PMID 11356170.
- 8(S)-hydroxy-hexadeca-(2E,4E,6E,10Z)-tetraenoate + H+ + NADPH -> 8(S)-hydroxy-hexadeca-(2E,6E,10Z)-trienoate + NADP+ in the mitochondria. MAR01218 (EC 1.3.1.34), encoded by V3C99_011015. PMID 11356170.
- 3(S),8(S)-dihydroxy-(6E,10Z)-hexadecadienoate <-> 8(S)-hydroxy-hexadeca-(2E,6E,10Z)-trienoate + H2O in the mitochondria. MAR01219 (EC 4.2.1.17), encoded by V3C99_005832. PMID 11356170.
- 3(S),8(S)-dihydroxy-(6E,10Z)-hexadecadienoate + NAD+ <-> 3-oxo-8(S)-hydroxy-hexadeca-(6E,10Z)-dienoate + H+ + NADH in the mitochondria. MAR01220 (EC 1.1.1.35, 1.1.1.211), encoded by (V3C99_014647 or V3C99_018939) and V3C99_005832 and V3C99_009075. PMID 11356170.

Subsystem: Beta oxidation of poly-unsaturated fatty acids (mitochondrial)